AMP biosynthesis via salvage pathway in Congregibacter litoralis KT71

Class: Purine metabolism. Proteins placed by automatic annotation (unreviewed entries).

Sub-pathway: AMP from ADP
Step 1 of 1: adenylate kinase (EC 2.7.4.3). Genes: adk (KT71_16871, A4A3T9)
  AMP + ATP = 2 ADP [RHEA:12973]
